Type IV secretion system in Methylibium petroleiphilum PM1

Genome GCF_000015725.1 (Betaproteobacteria); 8 of 18 orthologous groups present.

- VirB4, Type IV secretion system ATPase VirB4 (COG3451): MPE_RS12070 (WP_011829983.1, 962 aa), MPE_RS21335 (WP_237706433.1, 827 aa)
- VirB8, Type IV secretion/DNA transfer system core protein VirB8 (COG3736): MPE_RS08465 (WP_011829280.1, 215 aa)
- VirB9, Type IV secretion/DNA transfer system protein VirB9/TraO/TrbG/CagX (COG3504): MPE_RS08460 (WP_011829279.1, 306 aa)
- VirB10, Type IV secretion/DNA transfer system protein VirB10/TraF (COG2948): MPE_RS08455 (WP_011829278.1, 484 aa)
- VirB11, Type IV secretion system ATPase VirB11/Archaellum biosynthesis ATPase ArlI/FlaI (COG0630): MPE_RS08450 (WP_011829277.1, 361 aa)
- VirD4, Type IV secretion/DNA transfer system ATPase VirD4/TraG/TraD (COG3505): MPE_RS08445 (WP_011829276.1, 409 aa), MPE_RS12005 (WP_011829969.1, 718 aa), MPE_RS21285 (WP_011831724.1, 589 aa), MPE_RS22945 (WP_011831453.1, 952 aa)
- VirJ, Type IV secretion/DNA transfer system protein VirJ (COG3946): MPE_RS07885 (WP_011829162.1, 493 aa)
- TraF, Type IV secretion/DNA transfer system protease TraF (COG4959): MPE_RS21345 (WP_011831736.1, 186 aa)
Not found in this genome: VirB1 (COG6031), VirB2 (COG3838), VirB3 (COG3702), VirB5 (COG6032), VirB6 (COG3704), VirB7 (COG6033), VirD2 (COG3843), TrbD (COG5268), TrbF (COG3701), TrbL (COG3846)
